Pathway: Selenocompound metabolism - Serratia marcescens WW4
KEGG pathway smw00450
Organism: Serratia marcescens WW4 (Prokaryotes > Bacteria > Enterobacteria > Serratia)
Projected from a reference pathway through KEGG orthologs, so not all of it need apply to this organism.
Class: Metabolism > Metabolism of other amino acids

[Reactions]
- L-Selenocysteine => L-Alanine + Hydrogen selenide. L-Selenocysteine + Reduced acceptor <=> Hydrogen selenide + L-Alanine + Acceptor (R03599, EC 4.4.1.16). Catalysed by cysteine desulfurase / selenocysteine lyase: sufS (SMWW4_v1c22120).
- Hydrogen selenide => Selenophosphoric acid. ATP + Hydrogen selenide + H2O <=> AMP + Selenophosphoric acid + Orthophosphate (R03595, EC 2.7.9.3). Catalysed by selenide, water dikinase: selD (SMWW4_v1c27330).
- L-Seryl-tRNA(Sec) + Selenophosphoric acid => L-Selenocysteinyl-tRNA(Sec). L-Seryl-tRNA(Sec) + Selenophosphoric acid <=> L-Selenocysteinyl-tRNA(Sec) + Orthophosphate (R08219, EC 2.9.1.1). Catalysed by L-seryl-tRNA(Ser) seleniumtransferase: selA (SMWW4_v1c00780), SMWW4_v1c43400.
- Selenate => Adenylyl selenate. ATP + Selenate <=> Diphosphate + Adenylyl selenate (R04929, EC 2.7.7.4). Catalysed by sulfate adenylyltransferase subunit 1: cysN (SMWW4_v1c07980); sulfate adenylyltransferase subunit 2: cysD (SMWW4_v1c07970).
- Se-Methyl-L-selenocysteine => Methaneselenol. Se-Methyl-L-selenocysteine + H2O <=> Pyruvate + Ammonia + Methaneselenol (R09366, EC 4.4.1.1). Catalysed by cystathionine gamma-lyase: SMWW4_v1c16110.
- L-Selenocysteine => L-Selenocystathionine. O-Phosphorylhomoserine + L-Selenocysteine <=> L-Selenocystathionine + Orthophosphate (R04944, EC 2.5.1.48). Catalysed by cystathionine gamma-synthase: metB (SMWW4_v1c47170).
- L-Selenocystathionine => Selenohomocysteine. L-Selenocystathionine + H2O <=> Selenohomocysteine + Ammonia + Pyruvate (R04941, EC 4.4.1.13). Catalysed by cysteine-S-conjugate beta-lyase: metC (SMWW4_v1c41750); cysteine-S-conjugate beta-lyase: malY (SMWW4_v1c22800), SMWW4_v1c28050, SMWW4_v1c45170.
- Selenohomocysteine => L-Selenomethionine. Selenohomocysteine + 5-Methyltetrahydropteroyltri-L-glutamate <=> L-Selenomethionine + Tetrahydropteroyltri-L-glutamate (R09365, EC 2.1.1.13, 2.1.1.14). Catalysed by 5-methyltetrahydrofolate--homocysteine methyltransferase: metH (SMWW4_v1c44580); 5-methyltetrahydropteroyltriglutamate--homocysteine methyltransferase: metE (SMWW4_v1c02440), SMWW4_v1c40430.
- L-Selenomethionine => Methaneselenol. L-Selenomethionine + H2O <=> Methaneselenol + Ammonia + 2-Oxobutanoate (R04770, EC 4.4.1.1, 4.4.1.11). Catalysed by cystathionine gamma-lyase: SMWW4_v1c16110; methionine-gamma-lyase: SMWW4_v1c07850.
- L-Selenomethionine => Selenomethionyl-tRNA(Met). ATP + L-Selenomethionine + tRNA(Met) <=> AMP + Diphosphate + Selenomethionyl-tRNA(Met) (R04773, EC 6.1.1.10). Catalysed by methionyl-tRNA synthetase: SMWW4_v1c15270, metG (SMWW4_v1c15570).
- L-Selenocysteine => L-Selenocystathionine. O-Succinyl-L-homoserine + L-Selenocysteine <=> L-Selenocystathionine + Succinate (R04946, EC 2.5.1.48). Catalysed by cystathionine gamma-synthase: metB.
- Selenite => Hydrogen selenide. Hydrogen selenide + 3 NADP+ + 3 H2O <=> Selenite + 3 NADPH + 5 H+ (R03596, EC 1.8.1.9). Catalysed by thioredoxin reductase (NADPH): trxB (SMWW4_v1c16760).
- Methylselenic acid => Methaneselenol. 2 NADPH + 2 H+ + Methylselenic acid <=> 2 NADP+ + 2 H2O + Methaneselenol (R09372, EC 1.8.1.9). Catalysed by thioredoxin reductase (NADPH): trxB.

[Compounds on the reference map, across all species]
Protein; L-Alanine; Hydrogen selenide; Dimethyl selenide; Selenophosphoric acid; L-Selenomethionine; Selenomethionyl-tRNA(Met); Selenite; Adenylyl selenate; L-Selenocysteine; Se-Methyl-L-selenocysteine; Se-Methylselenomethionine; gamma-Glutamyl-Se-methylselenocysteine; Selenate; Selenohomocysteine; L-Selenocystathionine; Methaneselenol; L-Seryl-tRNA(Sec); L-Selenocysteinyl-tRNA(Sec); O-Phosphoseryl-tRNA(Sec); Selenodiglutathione; Glutathioselenol; Trimethylselenonium; 1-Methylseleno-N-acetyl-D-galactosamine; Methylselenic acid; Methylselenopyruvate; Methylselenocysteine Se-oxide
